Organism: Nocardioides terrae. Proteins placed by automatic annotation (unreviewed entries).

Sub-pathway: L-seryl-tRNA(Sec) from L-serine and tRNA(Sec)
Step 1 of 1: serine--tRNA ligase (EC 6.1.1.11). Genes: serS (SAMN04487968_102378, A0A1I1F522)
  tRNA(Sec) + L-serine + ATP = L-seryl-tRNA(Sec) + AMP + diphosphate + H(+) [RHEA:42580]
  tRNA(Ser) + L-serine + ATP = L-seryl-tRNA(Ser) + AMP + diphosphate + H(+) [RHEA:12292]

Sub-pathway: selenocysteinyl-tRNA(Sec) from L-seryl-tRNA(Sec) (bacterial route)
Step 1 of 1: L-seryl-tRNA(Sec) selenium transferase (EC 2.9.1.1). Genes: selA (SAMN04487968_10993, A0A1I1LAQ0)
  L-seryl-tRNA(Sec) + selenophosphate + H(+) = L-selenocysteinyl-tRNA(Sec) + phosphate [RHEA:22728]

Pathway: selenocysteinyl-tRNA(Sec) biosynthesis (aminoacyl-trna biosynthesis) in Nocardioides terrae.
